One subsystem of EMBL GEMs Desulfomonile tiedjei DSM 6799, a genome-scale metabolic model of Desulfomonile tiedjei DSM 6799: 117 reactions and 64 genes.
The model file names no subsystems; reactions are grouped by the subsystem or pathway that their identifiers have in BiGG, VMH, KEGG or MetaCyc, so a group may be only a fragment of its pathway.

1. 1,2 diacylglycerol transport via flipping (periplasm to cytoplasm, n-C12:0)
   1,2-Diacyl-sn-glycerol (didodecanoyl, n-C12:0) [periplasm] => 1,2-Diacyl-sn-glycerol (didodecanoyl, n-C12:0) [cytosol]

2. 1,2 diacylglycerol transport via flipping (periplasm to cytoplasm, n-C14:0)
   1,2-Diacyl-sn-glycerol (ditetradecanoyl, n-C14:0) [periplasm] => 1,2-Diacyl-sn-glycerol (ditetradecanoyl, n-C14:0) [cytosol]

3. 1,2 diacylglycerol transport via flipping (periplasm to cytoplasm, n-C14:1)
   1,2-Diacyl-sn-glycerol (ditetradec-7-enoyl, n-C14:1) [periplasm] => 1,2-Diacyl-sn-glycerol (ditetradec-7-enoyl, n-C14:1) [cytosol]

4. 1,2 diacylglycerol transport via flipping (periplasm to cytoplasm, n-C16:0)
   1,2-Diacyl-sn-glycerol (dihexadecanoyl, n-C16:0) [periplasm] => 1,2-Diacyl-sn-glycerol (dihexadecanoyl, n-C16:0) [cytosol]

5. 1,2 diacylglycerol transport via flipping (periplasm to cytoplasm, n-C16:1)
   1,2-Diacyl-sn-glycerol (dihexadec-9-enoyl, n-C16:1) [periplasm] => 1,2-Diacyl-sn-glycerol (dihexadec-9-enoyl, n-C16:1) [cytosol]

6. 1,2 diacylglycerol transport via flipping (periplasm to cytoplasm, n-C18:0)
   1,2-Diacyl-sn-glycerol (dioctadecanoyl, n-C18:0) [periplasm] => 1,2-Diacyl-sn-glycerol (dioctadecanoyl, n-C18:0) [cytosol]

7. 1,2 diacylglycerol transport via flipping (periplasm to cytoplasm, n-C18:1)
   1,2-Diacyl-sn-glycerol (dioctadec-11-enoyl, n-C18:1) [periplasm] => 1,2-Diacyl-sn-glycerol (dioctadec-11-enoyl, n-C18:1) [cytosol]

8. 2-Acyl-sn-glycero-3-phosphatidate (n-C18:1) transporter via facilitated diffusion (periplasm)
   2-octadec-11-enoyl-sn-glycerol 3-phosphate [periplasm] => 2-octadec-11-enoyl-sn-glycerol 3-phosphate [cytosol]

9. 2-Acyl-sn-glycero-3-phosphoethanolamine (n-C12:0) transporter via facilitated diffusion (periplasm)
   2-Acyl-sn-glycero-3-phosphoethanolamine (n-C12:0) [periplasm] => 2-Acyl-sn-glycero-3-phosphoethanolamine (n-C12:0) [cytosol]

10. 2-Acyl-sn-glycero-3-phosphoethanolamine (n-C16:1) transporter via facilitated diffusion (periplasm)
   2-Acyl-sn-glycero-3-phosphoethanolamine (n-C16:1) [periplasm] => 2-Acyl-sn-glycero-3-phosphoethanolamine (n-C16:1) [cytosol]

11. 2-Acyl-sn-glycero-3-phosphoethanolamine (n-C18:1) transporter via facilitated diffusion (periplasm)
   2-Acyl-sn-glycero-3-phosphoethanolamine (n-C18:1) [periplasm] => 2-Acyl-sn-glycero-3-phosphoethanolamine (n-C18:1) [cytosol]

12. 2-Acyl-sn-glycero-3-phosphoglycerol (n-C12:0) transporter via facilitated diffusion (periplasm)
   2-Acyl-sn-glycero-3-phosphoglycerol (n-C12:0) [periplasm] => 2-Acyl-sn-glycero-3-phosphoglycerol (n-C12:0) [cytosol]

13. 2-Acyl-sn-glycero-3-phosphoglycerol (n-C14:0) transporter via facilitated diffusion (periplasm)
   2-Acyl-sn-glycero-3-phosphoglycerol (n-C14:0) [periplasm] => 2-Acyl-sn-glycero-3-phosphoglycerol (n-C14:0) [cytosol]

14. 2-Acyl-sn-glycero-3-phosphoglycerol (n-C14:1) transporter via facilitated diffusion (periplasm)
   2-Acyl-sn-glycero-3-phosphoglycerol (n-C14:1) [periplasm] => 2-Acyl-sn-glycero-3-phosphoglycerol (n-C14:1) [cytosol]

15. 2-Acyl-sn-glycero-3-phosphoglycerol (n-C16:0) transporter via facilitated diffusion (periplasm)
   2-Acyl-sn-glycero-3-phosphoglycerol (n-C16:0) [periplasm] => 2-Acyl-sn-glycero-3-phosphoglycerol (n-C16:0) [cytosol]

16. 2-Acyl-sn-glycero-3-phosphoglycerol (n-C16:1) transporter via facilitated diffusion (periplasm)
   2-Acyl-sn-glycero-3-phosphoglycerol (n-C16:1) [periplasm] => 2-Acyl-sn-glycero-3-phosphoglycerol (n-C16:1) [cytosol]

17. 2-Acyl-sn-glycero-3-phosphoglycerol (n-C18:0) transporter via facilitated diffusion (periplasm)
   2-Acyl-sn-glycero-3-phosphoglycerol (n-C18:0) [periplasm] => 2-Acyl-sn-glycero-3-phosphoglycerol (n-C18:0) [cytosol]

18. 2-Acyl-sn-glycero-3-phosphoglycerol (n-C18:1) transporter via facilitated diffusion (periplasm)
   2-Acyl-sn-glycero-3-phosphoglycerol (n-C18:1) [periplasm] => 2-Acyl-sn-glycero-3-phosphoglycerol (n-C18:1) [cytosol]

19. 2DHGLCNkt tpp
   H+ [periplasm] + 2-Dehydro-D-gluconate [periplasm] => H+ [cytosol] + 2-Dehydro-D-gluconate [cytosol]

20. 3,4DHBZ1t LPAREN pp RPAREN
   H+ [periplasm] + 3,4-Dihydroxybenzoate [periplasm] <=> H+ [cytosol] + 3,4-Dihydroxybenzoate [cytosol]
   Genes: WP_014809944.1

21. H+/Isovalerate symport (periplasm)
   H+ [periplasm] + 3-Methylbutanoic acid [periplasm] => H+ [cytosol] + 3-Methylbutanoic acid [cytosol]
   Genes: WP_014809627.1 or WP_014810167.1

22. Na+/Isovalerate symport (periplasm)
   Sodium [periplasm] + 3-Methylbutanoic acid [periplasm] => Sodium [cytosol] + 3-Methylbutanoic acid [cytosol]
   Genes: WP_014809627.1 or WP_014810167.1

23. 4 hydroxyphenylacetate transport in via proton symport periplasm
   H+ [periplasm] + 4-Hydroxyphenylacetate [periplasm] => H+ [cytosol] + 4-Hydroxyphenylacetate [cytosol]
   Genes: WP_014811278.1 or WP_014812130.1 or WP_014812812.1

24. Acetoacetate transport via proton symport  (periplasm)
   Acetoacetate [periplasm] + H+ [periplasm] <=> Acetoacetate [cytosol] + H+ [cytosol]
   Genes: WP_014813201.1

25. Acetate reversible transport via proton symport (periplasm)
   Acetate [periplasm] + H+ [periplasm] <=> Acetate [cytosol] + H+ [cytosol]
   Genes: WP_014809627.1 or WP_014810167.1

26. Na+/Acetate symport (periplasm)
   Acetate [periplasm] + Sodium [periplasm] <=> Acetate [cytosol] + Sodium [cytosol]
   Genes: WP_014809627.1 or WP_014810167.1

27. Arsenite transporter via sodium antiport (periplasm)
   Arsenite [cytosol] + Sodium [periplasm] => Sodium [cytosol] + Arsenite [periplasm]
   Genes: WP_014813075.1

28. Butanol transport via proton symport (periplasm)
   H+ [periplasm] + Butanol [periplasm] <=> H+ [cytosol] + Butanol [cytosol]

29. Butanesulfonate transport via ABC system (periplasm)
   ATP [cytosol] + H2O [cytosol] + Butanesulfonate [periplasm] => ADP [cytosol] + Butanesulfonate [cytosol] + H+ [cytosol] + Phosphate [cytosol]
   Genes: (WP_014809000.1 and WP_014809001.1 and WP_083846698.1) or (WP_014809000.1 and WP_014809001.1 and WP_083846773.1) or (WP_014810658.1 and WP_014810660.1 and WP_014812889.1)

30. Butyrate transport via proton symport, reversible (periplasm)
   Butyrate (n-C4:0) [periplasm] + H+ [periplasm] <=> Butyrate (n-C4:0) [cytosol] + H+ [cytosol]
   Genes: WP_014809627.1 or WP_014810167.1 or WP_014813201.1

31. Butyrate transport via sodium symport (periplasm)
   Butyrate (n-C4:0) [periplasm] + Sodium [periplasm] => Butyrate (n-C4:0) [cytosol] + Sodium [cytosol]
   Genes: WP_014809627.1 or WP_014810167.1

32. Benzyl alcohol transport in via proton symport (periplasm)
   H+ [periplasm] + Benzyl alcohol [periplasm] => H+ [cytosol] + Benzyl alcohol [cytosol]

33. Benzoate transport in via proton symport (periplasm)
   H+ [periplasm] + Benzoate [periplasm] => H+ [cytosol] + Benzoate [cytosol]
   Genes: WP_014810082.1

34. Calcium transport via ABC system (periplasm), EC 3.6.3.8
   ATP [cytosol] + H2O [cytosol] + Calcium [periplasm] => ADP [cytosol] + Calcium [cytosol] + H+ [cytosol] + Phosphate [cytosol]
   Genes: WP_014809784.1

35. Citrate transport via succinate antiport (periplasm)
   Succinate [cytosol] + Citrate [periplasm] => Citrate [cytosol] + Succinate [periplasm]
   Genes: WP_014808807.1 or WP_083846865.1

36. CO2 transporter via diffusion (periplasm)
   CO2 [periplasm] <=> CO2 [cytosol]
   Genes: none (spontaneous)

37. D-alanine transport in via proton symport (periplasm)
   D-Alanine [periplasm] + H+ [periplasm] => D-Alanine [cytosol] + H+ [cytosol]

38. D-lactate transport via proton symport (periplasm)
   H+ [periplasm] + D-Lactate [periplasm] <=> H+ [cytosol] + D-Lactate [cytosol]
   Genes: WP_014810068.1

39. Ethanesulfonate transport via ABC system (periplasm)
   ATP [cytosol] + H2O [cytosol] + Ethanesulfonate [periplasm] => ADP [cytosol] + Ethanesulfonate [cytosol] + H+ [cytosol] + Phosphate [cytosol]
   Genes: (WP_014809000.1 and WP_014809001.1 and WP_083846698.1) or (WP_014809000.1 and WP_014809001.1 and WP_083846773.1) or (WP_014810658.1 and WP_014810660.1 and WP_014812889.1)

40. Ethanol reversible transport via diffusion (periplasm)
   Ethanol [periplasm] <=> Ethanol [cytosol]
   Genes: none (spontaneous)

41. Enterochelin transport (secretion)
   Enterochelin [cytosol] + H+ [periplasm] => H+ [cytosol] + Enterochelin [periplasm]
   Genes: WP_014809870.1

42. L-galactonate transport via proton symport (periplasm)
   L-Galactonate [periplasm] + H+ [periplasm] => L-Galactonate [cytosol] + H+ [cytosol]
   Genes: WP_014808856.1 or WP_014811278.1

43. D-glucuronate transport via proton symport, reversible (periplasm)
   D-Glucuronate [periplasm] + H+ [periplasm] <=> D-Glucuronate [cytosol] + H+ [cytosol]

44. Glycolate transport via proton symport, reversible (periplasm)
   Glycolate [periplasm] + H+ [periplasm] <=> Glycolate [cytosol] + H+ [cytosol]
   Genes: WP_014810068.1

45. Glycerol transport via channel (periplasm)
   Glycerol [cytosol] <=> Glycerol [periplasm]
   Genes: WP_014808760.1 (can also be spontaneous)

46. Guanine transport in via proton symport (periplasm)
   Guanine [periplasm] + H+ [periplasm] => Guanine [cytosol] + H+ [cytosol]
   Genes: WP_014809809.1

47. Guanine transport via diffusion (periplasm)
   Guanine [periplasm] <=> Guanine [cytosol]
   Genes: WP_014809809.1

48. H2O transport via diffusion (periplasm)
   H2O [periplasm] <=> H2O [cytosol]
   Genes: none (spontaneous)

49. H2s transport (periplasm)
   Hydrogen sulfide [cytosol] => Hydrogen sulfide [periplasm]
   Genes: none (spontaneous)

50. Hydrogen transport diffusion (periplasm)
   H2 [periplasm] <=> H2 [cytosol]
   Genes: none (spontaneous)

51. Hexanoate transport via proton symport, reversible (periplasm)
   H+ [periplasm] + Hexanoate (n-C6:0) [periplasm] <=> H+ [cytosol] + Hexanoate (n-C6:0) [cytosol]
   Genes: WP_014813201.1

52. L-isoleucine transport via ABC system (periplasm)
   ATP [cytosol] + H2O [cytosol] + L-Isoleucine [periplasm] => ADP [cytosol] + H+ [cytosol] + L-Isoleucine [cytosol] + Phosphate [cytosol]
   Genes: (WP_014808724.1 and WP_014809842.1 and WP_014809850.1 and WP_014811465.1 and WP_014811990.1) or (WP_014808727.1 and WP_014809228.1 and WP_014809841.1 and WP_014811884.1 and WP_041286524.1) or (WP_014808727.1 and WP_014809228.1 and WP_014811884.1 and WP_014813224.1 and WP_041286524.1) or (WP_014809227.1 and WP_014811469.1 and WP_014811884.1 and WP_014813222.1 and WP_014813226.1) or (WP_014810696.1 and WP_014811465.1 and WP_014813223.1 and WP_041286524.1 and WP_052316137.1)

53. Isethionate transport via ABC system (periplasm)
   ATP [cytosol] + H2O [cytosol] + Isethionic acid [periplasm] => ADP [cytosol] + H+ [cytosol] + Isethionic acid [cytosol] + Phosphate [cytosol]
   Genes: (WP_014809000.1 and WP_014809001.1 and WP_083846698.1) or (WP_014809000.1 and WP_014809001.1 and WP_083846773.1) or (WP_014810658.1 and WP_014810660.1 and WP_014812889.1)

54. KDO(2)-lipid IV A transport via ABC system (periplasm)
   ATP [cytosol] + H2O [cytosol] + KDO(2)-lipid IV(A) [cytosol] => ADP [cytosol] + H+ [cytosol] + Phosphate [cytosol] + KDO(2)-lipid IV(A) [periplasm]
   Genes: WP_014810912.1 or WP_014811270.1

55. L-leucine transport via ABC system (periplasm)
   ATP [cytosol] + H2O [cytosol] + L-Leucine [periplasm] => ADP [cytosol] + H+ [cytosol] + L-Leucine [cytosol] + Phosphate [cytosol]
   Genes: (WP_014809228.1 and WP_014810696.1 and WP_014811884.1 and WP_052316137.1) or (WP_014808724.1 and WP_014809842.1 and WP_014809850.1 and WP_014811465.1 and WP_014811990.1) or (WP_014808727.1 and WP_014809228.1 and WP_014809841.1 and WP_014809991.1 and WP_014811884.1) or (WP_014808727.1 and WP_014809228.1 and WP_014809841.1 and WP_014811841.1 and WP_014811884.1) or (WP_014808727.1 and WP_014809228.1 and WP_014809841.1 and WP_014811884.1 and WP_041286524.1) or (WP_014808727.1 and WP_014809228.1 and WP_014811841.1 and WP_014811884.1 and WP_014813224.1) or (WP_014808727.1 and WP_014809228.1 and WP_014811884.1 and WP_014813224.1 and WP_041286524.1) or (WP_014809227.1 and WP_014811469.1 and WP_014811884.1 and WP_014813222.1 and WP_014813226.1) or (WP_014810696.1 and WP_014811465.1 and WP_014813223.1 and WP_041286524.1 and WP_052316137.1)

56. L-lactate reversible transport via proton symport (periplasm)
   H+ [periplasm] + L-Lactate [periplasm] <=> H+ [cytosol] + L-Lactate [cytosol]
   Genes: WP_014810068.1

57. Methanol reversible transport via diffusion (periplasm)
   Methanol [periplasm] <=> Methanol [cytosol]
   Genes: none (spontaneous)

58. Manganese (Mn+2) transport in via proton symport (periplasm)
   H+ [periplasm] + Mn2+ [periplasm] => H+ [cytosol] + Mn2+ [cytosol]
   Genes: WP_014810304.1 and WP_014812067.1 and WP_014812070.1

59. Methanesulfonate transport via ABC system (periplasm)
   ATP [cytosol] + H2O [cytosol] + Methanesulfonate [periplasm] => ADP [cytosol] + H+ [cytosol] + Methanesulfonate [cytosol] + Phosphate [cytosol]
   Genes: (WP_014809000.1 and WP_014809001.1 and WP_083846698.1) or (WP_014809000.1 and WP_014809001.1 and WP_083846773.1) or (WP_014810658.1 and WP_014810660.1 and WP_014812889.1)

60. Nitrate transport in via proton symport (periplasm)
   H+ [periplasm] + Nitrate [periplasm] => H+ [cytosol] + Nitrate [cytosol]

61. Oxalate:Formate antiporter (periplasm)
   Formate [cytosol] + Oxalate [periplasm] <=> Oxalate [cytosol] + Formate [periplasm]
   Genes: WP_014809626.1

62. Phosphatidate transport via ABC system (n-C12:0, periplasm)
   ATP [cytosol] + H2O [cytosol] + 1,2-didodecanoyl-sn-glycerol 3-phosphate [cytosol] => ADP [cytosol] + H+ [cytosol] + Phosphate [cytosol] + 1,2-didodecanoyl-sn-glycerol 3-phosphate [periplasm]
   Genes: WP_014808647.1 or WP_014810912.1 or WP_014811270.1

63. Phosphatidate transport via ABC system (n-C14:0, periplasm)
   ATP [cytosol] + H2O [cytosol] + 1,2-ditetradecanoyl-sn-glycerol 3-phosphate [cytosol] => ADP [cytosol] + H+ [cytosol] + Phosphate [cytosol] + 1,2-ditetradecanoyl-sn-glycerol 3-phosphate [periplasm]
   Genes: WP_014808647.1 or WP_014810912.1 or WP_014811270.1

64. Phosphatidate transport via ABC system (n-C14:1, periplasm)
   ATP [cytosol] + H2O [cytosol] + 1,2-ditetradec-7-enoyl-sn-glycerol 3-phosphate [cytosol] => ADP [cytosol] + H+ [cytosol] + Phosphate [cytosol] + 1,2-ditetradec-7-enoyl-sn-glycerol 3-phosphate [periplasm]
   Genes: WP_014808647.1 or WP_014810912.1 or WP_014811270.1

65. Phosphatidate transport via ABC system (n-C16:0, periplasm)
   ATP [cytosol] + H2O [cytosol] + 1,2-dihexadecanoyl-sn-glycerol 3-phosphate [cytosol] => ADP [cytosol] + H+ [cytosol] + Phosphate [cytosol] + 1,2-dihexadecanoyl-sn-glycerol 3-phosphate [periplasm]
   Genes: WP_014808647.1 or WP_014810912.1 or WP_014811270.1

66. Phosphatidate transport via ABC system (n-C16:1, periplasm)
   ATP [cytosol] + H2O [cytosol] + 1,2-dihexadec-9-enoyl-sn-glycerol 3-phosphate [cytosol] => ADP [cytosol] + H+ [cytosol] + Phosphate [cytosol] + 1,2-dihexadec-9-enoyl-sn-glycerol 3-phosphate [periplasm]
   Genes: WP_014808647.1 or WP_014810912.1 or WP_014811270.1

67. Phosphatidate transport via ABC system (n-C18:0, periplasm)
   ATP [cytosol] + H2O [cytosol] + 1,2-dioctadecanoyl-sn-glycerol 3-phosphate [cytosol] => ADP [cytosol] + H+ [cytosol] + Phosphate [cytosol] + 1,2-dioctadecanoyl-sn-glycerol 3-phosphate [periplasm]
   Genes: WP_014808647.1 or WP_014810912.1 or WP_014811270.1

68. Phosphatidate transport via ABC system (n-C18:1, periplasm)
   ATP [cytosol] + H2O [cytosol] + 1,2-dioctadec-11-enoyl-sn-glycerol 3-phosphate [cytosol] => ADP [cytosol] + H+ [cytosol] + Phosphate [cytosol] + 1,2-dioctadec-11-enoyl-sn-glycerol 3-phosphate [periplasm]
   Genes: WP_014808647.1 or WP_014810912.1 or WP_014811270.1

69. Phosphatidylethanolamine transport via ABC system (n-C12:0, periplasm)
   ATP [cytosol] + H2O [cytosol] + Phosphatidylethanolamine (didodecanoyl, n-C12:0) [cytosol] => ADP [cytosol] + H+ [cytosol] + Phosphate [cytosol] + Phosphatidylethanolamine (didodecanoyl, n-C12:0) [periplasm]
   Genes: WP_014808647.1 or WP_014810912.1 or WP_014811270.1

70. Phosphatidylethanolamine transport via ABC system (n-C14:0, periplasm)
   ATP [cytosol] + H2O [cytosol] + Phosphatidylethanolamine (ditetradecanoyl, n-C14:0) [cytosol] => ADP [cytosol] + H+ [cytosol] + Phosphate [cytosol] + Phosphatidylethanolamine (ditetradecanoyl, n-C14:0) [periplasm]
   Genes: WP_014808647.1 or WP_014810912.1 or WP_014811270.1

71. Phosphatidylethanolamine transport via ABC system (n-C14:1, periplasm)
   ATP [cytosol] + H2O [cytosol] + Phosphatidylethanolamine (ditetradec-7-enoyl, n-C14:1) [cytosol] => ADP [cytosol] + H+ [cytosol] + Phosphate [cytosol] + Phosphatidylethanolamine (ditetradec-7-enoyl, n-C14:1) [periplasm]
   Genes: WP_014808647.1 or WP_014810912.1 or WP_014811270.1

72. Phosphatidylethanolamine transport via ABC system (n-C16:0, periplasm)
   ATP [cytosol] + H2O [cytosol] + Phosphatidylethanolamine (dihexadecanoyl, n-C16:0) [cytosol] => ADP [cytosol] + H+ [cytosol] + Phosphate [cytosol] + Phosphatidylethanolamine (dihexadecanoyl, n-C16:0) [periplasm]
   Genes: WP_014808647.1 or WP_014810912.1 or WP_014811270.1

73. Phosphatidylethanolamine transport via ABC system (n-C16:1, periplasm)
   ATP [cytosol] + H2O [cytosol] + Phosphatidylethanolamine (dihexadec-9enoyl, n-C16:1) [cytosol] => ADP [cytosol] + H+ [cytosol] + Phosphate [cytosol] + Phosphatidylethanolamine (dihexadec-9enoyl, n-C16:1) [periplasm]
   Genes: WP_014808647.1 or WP_014810912.1 or WP_014811270.1

74. Phosphatidylethanolamine transport via ABC system (n-C18:0, periplasm)
   ATP [cytosol] + H2O [cytosol] + Phosphatidylethanolamine (dioctadecanoyl, n-C18:0) [cytosol] => ADP [cytosol] + H+ [cytosol] + Phosphate [cytosol] + Phosphatidylethanolamine (dioctadecanoyl, n-C18:0) [periplasm]
   Genes: WP_014808647.1 or WP_014810912.1 or WP_014811270.1

75. Phosphatidylethanolamine transport via ABC system (n-C18:1, periplasm)
   ATP [cytosol] + H2O [cytosol] + Phosphatidylethanolamine (dioctadec-11-enoyl, n-C18:1) [cytosol] => ADP [cytosol] + H+ [cytosol] + Phosphate [cytosol] + Phosphatidylethanolamine (dioctadec-11-enoyl, n-C18:1) [periplasm]
   Genes: WP_014808647.1 or WP_014810912.1 or WP_014811270.1

76. Phosphatidylglycerol transport via ABC system (n-C12:0, periplasm)
   ATP [cytosol] + H2O [cytosol] + Phosphatidylglycerol (didodecanoyl, n-C12:0) [cytosol] => ADP [cytosol] + H+ [cytosol] + Phosphate [cytosol] + Phosphatidylglycerol (didodecanoyl, n-C12:0) [periplasm]
   Genes: WP_014808647.1 or WP_014810912.1 or WP_014811270.1

77. Phosphatidylglycerol transport via ABC system (n-C14:0, periplasm)
   ATP [cytosol] + H2O [cytosol] + Phosphatidylglycerol (ditetradecanoyl, n-C14:0) [cytosol] => ADP [cytosol] + H+ [cytosol] + Phosphate [cytosol] + Phosphatidylglycerol (ditetradecanoyl, n-C14:0) [periplasm]
   Genes: WP_014808647.1 or WP_014810912.1 or WP_014811270.1

78. Phosphatidylglycerol transport via ABC system (n-C14:1, periplasm)
   ATP [cytosol] + H2O [cytosol] + Phosphatidylglycerol (ditetradec-7-enoyl, n-C14:1) [cytosol] => ADP [cytosol] + H+ [cytosol] + Phosphate [cytosol] + Phosphatidylglycerol (ditetradec-7-enoyl, n-C14:1) [periplasm]
   Genes: WP_014808647.1 or WP_014810912.1 or WP_014811270.1

79. Phosphatidylglycerol transport via ABC system (n-C16:0, periplasm)
   ATP [cytosol] + H2O [cytosol] + Phosphatidylglycerol (dihexadecanoyl, n-C16:0) [cytosol] => ADP [cytosol] + H+ [cytosol] + Phosphate [cytosol] + Phosphatidylglycerol (dihexadecanoyl, n-C16:0) [periplasm]
   Genes: WP_014808647.1 or WP_014810912.1 or WP_014811270.1

80. Phosphatidylglycerol transport via ABC system (n-C16:1, periplasm)
   ATP [cytosol] + H2O [cytosol] + Phosphatidylglycerol (dihexadec-9-enoyl, n-C16:1) [cytosol] => ADP [cytosol] + H+ [cytosol] + Phosphate [cytosol] + Phosphatidylglycerol (dihexadec-9-enoyl, n-C16:1) [periplasm]
   Genes: WP_014808647.1 or WP_014810912.1 or WP_014811270.1

81. Phosphatidylglycerol transport via ABC system (n-C18:0, periplasm)
   ATP [cytosol] + H2O [cytosol] + Phosphatidylglycerol (dioctadecanoyl, n-C18:0) [cytosol] => ADP [cytosol] + H+ [cytosol] + Phosphate [cytosol] + Phosphatidylglycerol (dioctadecanoyl, n-C18:0) [periplasm]
   Genes: WP_014808647.1 or WP_014810912.1 or WP_014811270.1

82. Phosphatidylglycerol transport via ABC system (n-C18:1, periplasm)
   ATP [cytosol] + H2O [cytosol] + Phosphatidylglycerol (dioctadec-11-enoyl, n-C18:1) [cytosol] => ADP [cytosol] + H+ [cytosol] + Phosphate [cytosol] + Phosphatidylglycerol (dioctadec-11-enoyl, n-C18:1) [periplasm]
   Genes: WP_014808647.1 or WP_014810912.1 or WP_014811270.1

83. Phosphatidylglycerophosphate transport via ABC system (n-C12:0, periplasm)
   ATP [cytosol] + H2O [cytosol] + Phosphatidylglycerophosphate (didodecanoyl, n-C12:0) [cytosol] => ADP [cytosol] + H+ [cytosol] + Phosphate [cytosol] + Phosphatidylglycerophosphate (didodecanoyl, n-C12:0) [periplasm]
   Genes: WP_014808647.1 or WP_014810912.1 or WP_014811270.1

84. Phosphatidylglycerophosphate transport via ABC system (n-C14:0, periplasm)
   ATP [cytosol] + H2O [cytosol] + Phosphatidylglycerophosphate (ditetradecanoyl, n-C14:0) [cytosol] => ADP [cytosol] + H+ [cytosol] + Phosphate [cytosol] + Phosphatidylglycerophosphate (ditetradecanoyl, n-C14:0) [periplasm]
   Genes: WP_014808647.1 or WP_014810912.1 or WP_014811270.1

85. Phosphatidylglycerophosphate transport via ABC system (n-C14:1, periplasm)
   ATP [cytosol] + H2O [cytosol] + Phosphatidylglycerophosphate (ditetradec-7-enoyl, n-C14:1) [cytosol] => ADP [cytosol] + H+ [cytosol] + Phosphate [cytosol] + Phosphatidylglycerophosphate (ditetradec-7-enoyl, n-C14:1) [periplasm]
   Genes: WP_014808647.1 or WP_014810912.1 or WP_014811270.1

86. Phosphatidylglycerophosphate transport via ABC system (n-C16:0, periplasm)
   ATP [cytosol] + H2O [cytosol] + Phosphatidylglycerophosphate (dihexadecanoyl, n-C16:0) [cytosol] => ADP [cytosol] + H+ [cytosol] + Phosphate [cytosol] + Phosphatidylglycerophosphate (dihexadecanoyl, n-C16:0) [periplasm]
   Genes: WP_014808647.1 or WP_014810912.1 or WP_014811270.1

87. Phosphatidylglycerophosphate transport via ABC system (n-C16:1, periplasm)
   ATP [cytosol] + H2O [cytosol] + Phosphatidylglycerophosphate (dihexadec-9-enoyl, n-C16:1) [cytosol] => ADP [cytosol] + H+ [cytosol] + Phosphate [cytosol] + Phosphatidylglycerophosphate (dihexadec-9-enoyl, n-C16:1) [periplasm]
   Genes: WP_014808647.1 or WP_014810912.1 or WP_014811270.1

88. Phosphatidylglycerophosphate transport via ABC system (n-C18:0, periplasm)
   ATP [cytosol] + H2O [cytosol] + Phosphatidylglycerophosphate (dioctadecanoyl, n-C18:0) [cytosol] => ADP [cytosol] + H+ [cytosol] + Phosphate [cytosol] + Phosphatidylglycerophosphate (dioctadecanoyl, n-C18:0) [periplasm]
   Genes: WP_014808647.1 or WP_014810912.1 or WP_014811270.1

89. Phosphatidylglycerophosphate transport via ABC system (n-C18:1, periplasm)
   ATP [cytosol] + H2O [cytosol] + Phosphatidylglycerophosphate (dioctadec-11-enoyl, n-C18:1) [cytosol] => ADP [cytosol] + H+ [cytosol] + Phosphate [cytosol] + Phosphatidylglycerophosphate (dioctadec-11-enoyl, n-C18:1) [periplasm]
   Genes: WP_014808647.1 or WP_014810912.1 or WP_014811270.1

90. Phenol transport in via proton symport (periplasm)
   H+ [periplasm] + Phenol [periplasm] => H+ [cytosol] + Phenol [cytosol]

91. Inorganic diphosphatase (one proton translocation) (periplasm), EC 3.6.1.1
   H2O [cytosol] + Diphosphate [cytosol] => 2 Phosphate [cytosol] + H+ [periplasm]
   Genes: WP_014809490.1

92. H+/Propionate symporter (periplasm)
   H+ [periplasm] + Propionate (n-C3:0) [periplasm] => H+ [cytosol] + Propionate (n-C3:0) [cytosol]
   Genes: WP_014809627.1 or WP_014810167.1

93. Na+/Propionate symporter (periplasm)
   Sodium [periplasm] + Propionate (n-C3:0) [periplasm] => Sodium [cytosol] + Propionate (n-C3:0) [cytosol]
   Genes: WP_014809627.1 or WP_014810167.1

94. Putrescine transport via ABC system (periplasm), EC 3.6.3.31
   ATP [cytosol] + H2O [cytosol] + Putrescine [periplasm] => ADP [cytosol] + H+ [cytosol] + Phosphate [cytosol] + Putrescine [cytosol]
   Genes: WP_014809712.1

95. Pyruvate reversible transport via proton symport (periplasm)
   H+ [periplasm] + Pyruvate [periplasm] <=> H+ [cytosol] + Pyruvate [cytosol]
   Genes: WP_014809627.1 or WP_014810167.1

96. Pyruvate transport via sodium symport
   Sodium [periplasm] + Pyruvate [periplasm] => Sodium [cytosol] + Pyruvate [cytosol]
   Genes: WP_014809627.1 or WP_014810167.1

97. D-ribose transport via ABC system (periplasm), EC 3.6.3.17
   ATP [cytosol] + H2O [cytosol] + D-Ribose [periplasm] => ADP [cytosol] + H+ [cytosol] + Phosphate [cytosol] + D-Ribose [cytosol]
   Genes: WP_014809968.1

98. Sulfoacetate transport via ABC system (periplasm)
   ATP [cytosol] + H2O [cytosol] + Sulfoacetate [periplasm] => ADP [cytosol] + H+ [cytosol] + Phosphate [cytosol] + Sulfoacetate [cytosol]
   Genes: (WP_014809000.1 and WP_014809001.1 and WP_083846698.1) or (WP_014809000.1 and WP_014809001.1 and WP_083846773.1) or (WP_014810658.1 and WP_014810660.1 and WP_014812889.1)

99. L-threonine transport via ABC system (periplasm)
   ATP [cytosol] + H2O [cytosol] + L-Threonine [periplasm] => ADP [cytosol] + H+ [cytosol] + Phosphate [cytosol] + L-Threonine [cytosol]
   Genes: (WP_014808727.1 and WP_014809228.1 and WP_014809841.1 and WP_014811884.1 and WP_041286524.1) or (WP_014808727.1 and WP_014809228.1 and WP_014811884.1 and WP_014813224.1 and WP_041286524.1) or (WP_014810696.1 and WP_014811465.1 and WP_014813223.1 and WP_041286524.1 and WP_052316137.1)

100. L-tyrosine reversible transport via proton symport (periplasm)
   H+ [periplasm] + L-Tyrosine [periplasm] <=> H+ [cytosol] + L-Tyrosine [cytosol]
   Genes: WP_014812756.1

101. UHBZ1t LPAREN pp RPAREN
   H+ [periplasm] + 4-Hydroxybenzoate [periplasm] <=> 4-Hydroxybenzoate [cytosol] + H+ [cytosol]
   Genes: WP_014809944.1

102. Urea transport via facilitate diffusion (periplasm)
   Urea [periplasm] <=> Urea [cytosol]

103. L-valine transport via ABC system (periplasm)
   ATP [cytosol] + H2O [cytosol] + L-Valine [periplasm] => ADP [cytosol] + H+ [cytosol] + Phosphate [cytosol] + L-Valine [cytosol]
   Genes: (WP_014808724.1 and WP_014809842.1 and WP_014809850.1 and WP_014811465.1 and WP_014811990.1) or (WP_014808727.1 and WP_014809228.1 and WP_014809841.1 and WP_014811884.1 and WP_041286524.1) or (WP_014808727.1 and WP_014809228.1 and WP_014811884.1 and WP_014813224.1 and WP_041286524.1) or (WP_014809227.1 and WP_014811469.1 and WP_014811884.1 and WP_014813222.1 and WP_014813226.1) or (WP_014810696.1 and WP_014811465.1 and WP_014813223.1 and WP_041286524.1 and WP_052316137.1)

104. Xanthine transport in via proton symport (periplasm)
   H+ [periplasm] + Xanthine [periplasm] => H+ [cytosol] + Xanthine [cytosol]
   Genes: WP_014809809.1

105. Xanthine reversible transport (periplasm)
   Xanthine [periplasm] <=> Xanthine [cytosol]

106. Arsenate reversible transport via symport (periplasm)
   H+ [periplasm] + Arsenate [periplasm] <=> Arsenate [cytosol] + H+ [cytosol]
   Genes: WP_041286371.1

107. Arsenate transporter via sodium antiport (periplasm)
   Arsenate [cytosol] + Sodium [periplasm] => Sodium [cytosol] + Arsenate [periplasm]
   Genes: WP_014813075.1

108. Cadmium (Cd+2) transport out via proton antiport (periplasm)
   Cadmium [cytosol] + H+ [periplasm] + Potassium [periplasm] => H+ [cytosol] + Potassium [cytosol] + Cadmium [periplasm]
   Genes: WP_014808983.1 and WP_014812220.1 and WP_014812221.1 and WP_083846721.1

109. Ammonium transport out via K+ antiport (periplasm)
   Potassium [cytosol] + Ammonium [periplasm] => Ammonium [cytosol] + Potassium [periplasm]
   Genes: WP_014811379.1

110. Cobalt transport out via proton antiporter (periplasm)
   Co2+ [cytosol] + H+ [periplasm] + Potassium [periplasm] => H+ [cytosol] + Potassium [cytosol] + Co2+ [periplasm]
   Genes: WP_014808983.1 and WP_014812220.1 and WP_014812221.1 and WP_083846721.1

111. Iron(II) transport out via antiport (periplasm)
   Fe2+ [cytosol] + H+ [periplasm] + Potassium [periplasm] => H+ [cytosol] + Potassium [cytosol] + Fe2+ [periplasm]
   Genes: WP_014808983.1 and WP_014812220.1 and WP_014812221.1 and WP_083846721.1

112. Nickel transport out via antiport (periplasm)
   Nickel [cytosol] + H+ [periplasm] + Potassium [periplasm] => H+ [cytosol] + Potassium [cytosol] + Nickel [periplasm]
   Genes: WP_014808983.1 and WP_014812220.1 and WP_014812221.1 and WP_083846721.1

113. Zinc transport out via antiport (periplasm)
   Zinc [cytosol] + H+ [periplasm] + Potassium [periplasm] => H+ [cytosol] + Potassium [cytosol] + Zinc [periplasm]
   Genes: WP_014808983.1 and WP_014812220.1 and WP_014812221.1 and WP_083846721.1

114. L-cysteine uptake via ABC system (periplasm), EC 3.6.3.21
   ATP [cytosol] + H2O [cytosol] + L-Cysteine [periplasm] => ADP [cytosol] + L-Cysteine [cytosol] + H+ [cytosol] + Phosphate [cytosol]

115. L-cysteine export via facilitated transport
   L-Cysteine [cytosol] => L-Cysteine [periplasm]
   Genes: WP_014810186.1

116. Indole transport via proton symport, irreversible (periplasm)
   H+ [cytosol] + Indole [cytosol] => H+ [periplasm] + Indole [periplasm]
   Genes: WP_014808324.1 or (WP_014808323.1 and WP_014808324.1)

117. Indole transport via proton symport, reversible (periplasm)
   H+ [periplasm] + Indole [periplasm] <=> H+ [cytosol] + Indole [cytosol]

Genes: WP_014809944.1, WP_014809627.1, WP_014810167.1, WP_014811278.1, WP_014812130.1, WP_014812812.1, WP_014813201.1, WP_014813075.1, WP_041286371.1, WP_014809000.1, WP_014809001.1, WP_083846698.1, WP_083846773.1, WP_014810658.1, WP_014810660.1, WP_014812889.1, WP_014810082.1, WP_014809784.1, WP_014808983.1, WP_014812220.1, WP_014812221.1, WP_083846721.1, WP_014808807.1, WP_083846865.1, WP_014810186.1, WP_014810068.1, WP_014809870.1, WP_014808856.1, WP_014808760.1, WP_014809809.1, WP_014808724.1, WP_014809842.1, WP_014809850.1, WP_014811465.1, WP_014811990.1, WP_014808727.1, WP_014809228.1, WP_014809841.1, WP_014811884.1, WP_041286524.1, WP_014813224.1, WP_014809227.1, WP_014811469.1, WP_014813222.1, WP_014813226.1, WP_014810696.1, WP_014813223.1, WP_052316137.1, WP_014808324.1, WP_014808323.1, WP_014810912.1, WP_014811270.1, WP_014809991.1, WP_014811841.1, WP_014810304.1, WP_014812067.1, WP_014812070.1, WP_014811379.1, WP_014809626.1, WP_014808647.1, WP_014809490.1, WP_014809712.1, WP_014809968.1, WP_014812756.1

Subsystem: Transport, Inner Membrane